Organism: Homo sapiens

Components:
ATP1A1 (Sodium/potassium-transporting ATPase subunit alpha-1, UniProt P05023)
SEC61B (Protein transport protein Sec61 subunit beta, UniProt P60468)
SLC38A5 (Sodium-coupled neutral amino acid transporter 5, UniProt Q8WUX1)
ATAD3A (ATPase family AAA domain-containing protein 3A, UniProt Q9NVI7)

hu.MAP: huMAP3_02027.1
Evidence: machine learning method evidence used in automatic assertion (ECO:0008004)

Complex: Predicted complex ATAD3A-ATP1A1-SEC61B-SLC38A5
Complex Portal accession: CPX-23046